Coenzyme metabolism > tetrapyrrole biosynthesis > uroporphyrinogen III formation > porphobilinogen synthase
Solanum lycopersicum, MapMan bin assignment (MapMan store resource 539)

Identifier: 7.12.2.1
Parent bin: Coenzyme metabolism > tetrapyrrole biosynthesis > uroporphyrinogen III formation

Genes assigned to this bin (1):
- LOC101246744 (delta-aminolevulinic acid dehydratase, chloroplastic)
